MapMan bin: Phytohormone action > signalling peptides > NCRP (non-cysteine-rich-peptide) category > IMA/FEP-peptide activity > IMA/FEP precursor polypeptide
Species: Fragaria vesca
Database: MapMan bin assignment (PLAZA 5.0)
Identifier: 11.10.1.11.1
Parent bin: Phytohormone action > signalling peptides > NCRP (non-cysteine-rich-peptide) category > IMA/FEP-peptide activity

Genes assigned to this bin (1):
- FvH4_1g04050
